Tetrahydrofolate interconversion in Clostridium homopropionicum DSM 5847

Class: One-carbon metabolism. Proteins placed by automatic annotation (unreviewed entries).

Member: glycine hydroxymethyltransferase (EC 2.1.2.1). Genes: glyA (CLHOM_06570, A0A0L6ZDL2)
  (6R)-5,10-methylene-5,6,7,8-tetrahydrofolate + glycine + H2O = (6S)-5,6,7,8-tetrahydrofolate + L-serine [RHEA:15481]
Member: methylenetetrahydrofolate reductase (NADH) (EC 1.5.1.54); methylenetetrahydrofolate reductase [NAD(P)H] (EC 1.5.1.20). Genes: metF (CLHOM_01970, A0A0L6ZEX4)
  (6S)-5-methyl-5,6,7,8-tetrahydrofolate + NAD(+) = (6R)-5,10-methylene-5,6,7,8-tetrahydrofolate + NADH + H(+) [RHEA:19821]
Member: formate--tetrahydrofolate ligase (EC 6.3.4.3). Genes: fhs (CLHOM_28080, A0A0L6Z733)
  (6S)-5,6,7,8-tetrahydrofolate + formate + ATP = (6R)-10-formyltetrahydrofolate + ADP + phosphate [RHEA:20221]
Member: methenyltetrahydrofolate cyclohydrolase (EC 3.5.4.9); methylenetetrahydrofolate dehydrogenase (NADP(+)) (EC 1.5.1.5). Genes: folD (CLHOM_05270, A0A0L6ZD79)
  (6R)-5,10-methenyltetrahydrofolate + H2O = (6R)-10-formyltetrahydrofolate + H(+) [RHEA:23700]
  (6R)-5,10-methylene-5,6,7,8-tetrahydrofolate + NADP(+) = (6R)-5,10-methenyltetrahydrofolate + NADPH [RHEA:22812]
